Organism: Canis lupus familiaris

Ligands in cell-cell communication lists:
- CTHRC1: listed by ConnectomeDB2025; inferred from the human pair; PMID 18606138
- SFRP2 (Secreted frizzled-related protein 2): listed by ConnectomeDB2025; inferred from the human pair; PMID 28840375
- WNT1: listed by ConnectomeDB2025; inferred from the human pair; PMID 28733458
- WNT10A: listed by ConnectomeDB2025; inferred from the human pair; PMID 28733458
- WNT10B: listed by ConnectomeDB2025; inferred from the human pair; PMID 11092808
- WNT11: listed by ConnectomeDB2025; inferred from the human pair; PMID 34564708
- WNT2: listed by ConnectomeDB2025; inferred from the human pair; PMID 11092808
- WNT2B: listed by ConnectomeDB2025; inferred from the human pair; PMID 21856951
- WNT3: listed by ConnectomeDB2025; inferred from the human pair; PMID 28733458
- WNT3A: listed by ConnectomeDB2025; inferred from the human pair; PMID 22753465, 25605717, 28733458, 37014927
- WNT4: listed by ConnectomeDB2025; inferred from the human pair; PMID 25605717
- WNT5A: listed by ConnectomeDB2025; inferred from the human pair; PMID 11092808, 25605717, 35295855, 37014927, 9054360
- WNT5B: listed by ConnectomeDB2025; inferred from the human pair; PMID 25605717
- WNT7A: listed by ConnectomeDB2025; inferred from the human pair; PMID 12857724, 18230341, 28733458
- WNT7B: listed by ConnectomeDB2025; inferred from the human pair; PMID 27869803, 28733458
- WNT8A: listed by ConnectomeDB2025; inferred from the human pair; PMID 28733458
- WNT8B: listed by ConnectomeDB2025; inferred from the human pair; PMID 28733458
- WNT9A: listed by ConnectomeDB2025; inferred from the human pair; PMID 28733458
- WNT9B: listed by ConnectomeDB2025; inferred from the human pair; PMID 28733458, 30978219

Receptor: FZD5